phosphate acquisition

Organism: Oryza rufipogon
Source: OrufipogonCyc enzyme list, placed on PMN pathways by enzyme name (computationally predicted pathway/genome database)

Reactions in order:
1. a phosphate monoester + H2O => an alcohol + phosphate (EC 3.1.3.2; ACID-PHOSPHATASE-RXN)
   enzyme: acid phosphatase / phosphotransferase, encoded by ORUFI02G09390, ORUFI10G00780, ORUFI04G12950, ORUFI06G24180, ORUFI11G03220, ORUFI11G03230, ORUFI01G06370, ORUFI11G17720, ORUFI11G17730, ORUFI01G13470, ORUFI12G03500, ORUFI12G03520, ORUFI07G13500, ORUFI12G22340, ORUFI03G10060, ORUFI01G32240, ORUFI05G06300, ORUFI05G06330, ORUFI05G06350, ORUFI05G06360, ORUFI05G06400, ORUFI05G06420, ORUFI05G06450, ORUFI01G36050, ORUFI03G16790, ORUFI05G16910, ORUFI07G27500, ORUFI03G24190, ORUFI08G10070, ORUFI08G25880, ORUFI06G02520, ORUFI09G01850
   enzyme: acid phosphatase, encoded by ORUFI01G24440

Genes (33): ORUFI02G09390, ORUFI10G00780, ORUFI04G12950, ORUFI06G24180, ORUFI11G03220, ORUFI11G03230, ORUFI01G06370, ORUFI11G17720, ORUFI11G17730, ORUFI01G13470, ORUFI12G03500, ORUFI12G03520, ORUFI07G13500, ORUFI01G24440, ORUFI12G22340, ORUFI03G10060, ORUFI01G32240, ORUFI05G06300, ORUFI05G06330, ORUFI05G06350, ORUFI05G06360, ORUFI05G06400, ORUFI05G06420, ORUFI05G06450, ORUFI01G36050, ORUFI03G16790, ORUFI05G16910, ORUFI07G27500, ORUFI03G24190, ORUFI08G10070, ORUFI08G25880, ORUFI06G02520, ORUFI09G01850

Identifier: PWY-6348
Pathway class: Phosphorus Compound Metabolism
Evidence in the reference record: computational

Summary (from the reference record of this pathway):
General Background Plant growth and development requires macro and micronutrients, some of which are available only from external sources like the soil in which they grow. Phosphorous is one such essential macronutrient, it is usually absorbed and utilized by the plants in the form of phosphate (also known as inorganic phosphate, or Pi) [PMID 18713395]. Many soils are deficient in phosphate, leading to phosphate starvation for plants growing in them. Plants develop several strategies to overcome phosphate limitation, including morphological, biochemical and physiological responses to enhance the acquisition of this vital macronutrient. These combined responses enhance the chances of plants to survive the prospects of phosphate starvation. Due to continous leaching, ancient soils are known to become limited in the availability of phosphate. Once absorbed, the phosphate is utilized inside the cells at optimum cellular concentration for the various developmental and biochemical processes. Phosphate acquisition is a complicated process and has various modified routes. The phosphate homeostasis is maintained by acquisition, limited consumption and effective recycling, when the supply and demand is not equitable. The molecular basis for these strategies is being studied in a number of species [PMID 19168668]. The Gulf Ryegrass is an ideal model plant as it hyperaccumulates phosphate utilizing multiple acquisition and mobilization systems under varying phosphate regimes [PMID 1882180]. In some plants the chief enzymes that partcipate in the transport and recycling of phosphate are developmentally regulated [PMID 12021284]. About This Pathway The Purple Acid Phosphatases (PAP's) are said to play a role in phosphate salvaging when cells are depleted or starved of phosphate and under oxidative stress. Thus PAP's are crucial for the cellular metabolism and energy transduction processes. PAP's have also been isolated from mammalian and fungal sources, although the physiological function of these enzymes has yet to be established [PMID 10510276]. Genes encoding such enzymes are also present in some bacteria, including cyanobacteria, but their role is not clear. It has been suggested that they prevent damage caused by generated by invaded host cells (mycobacteria) or by the light-harvesting complex (cyanobacteria) [PMID 11024303]. However, the enzyme of Burkholderia cenocepacia J2315 is induced by lack of phosphate and excreted from the cell, suggesting it may be involved in phosphate acquisition [PMID 19376213]. The PAP enzymes may exist in two forms: the inactive purple form, where the redox-active iron is in the ferric state, and the active pink form, where the iron is reduced to the ferrous state.The PAP's are expressed in a tissue specific manner and often exist as isozymes [PMID 16244908, 15375722]. The isozymes exhibit variation in molecular structure, substrate specficity and localization. Some PAP's, such as alkaline peroxidase / purple acid phosphatase from Solanum lycopersicum, are multifunctional enzymes that have both a purple acid phosphatase and an alkaline peroxidase function. These enzymes are hypothesized to function in the production of reactive oxygen species (ROS) [PMID 12473124]. The phosphatase and oxygen radical-generating activities of PAP's are functionally independent, similar to those of mammalian PAP [PMID 11890682].
